7,8-dihydroneopterin triphosphate biosynthesis in Mucilaginibacter auburnensis

Class: Cofactor biosynthesis. Proteins placed by automatic annotation (unreviewed entries).

Sub-pathway: 7,8-dihydroneopterin triphosphate from GTP
Step 1 of 1: GTP cyclohydrolase I (EC 3.5.4.16). Genes: folE (CLV57_3385, A0A2H9VPG8)
  GTP + H2O = 7,8-dihydroneopterin 3'-triphosphate + formate + H(+) [RHEA:17473]
